CDP-diacylglycerol biosynthesis in Vibrio anguillarum

Class: Phospholipid metabolism. Proteins placed by automatic annotation (unreviewed entries).

Sub-pathway: CDP-diacylglycerol from sn-glycerol 3-phosphate
Step 1 of 3: glycerol-3-phosphate 1-O-acyltransferase (EC 2.3.1.15). Genes: plsB (DYL72_08315, A0A289G8E6)
  sn-glycerol 3-phosphate + an acyl-CoA = a 1-acyl-sn-glycero-3-phosphate + CoA [RHEA:15325]
Step 2 of 3: 1-acylglycerol-3-phosphate O-acyltransferase (EC 2.3.1.51). Genes: DYL72_05200 (A0A289GEI5)
  a 1-acyl-sn-glycero-3-phosphate + an acyl-CoA = a 1,2-diacyl-sn-glycero-3-phosphate + CoA [RHEA:19709]
Step 3 of 3: phosphatidate cytidylyltransferase (EC 2.7.7.41). Genes: DYL72_03975 (A0A289GDW3)
  a 1,2-diacyl-sn-glycero-3-phosphate + CTP + H(+) = a CDP-1,2-diacyl-sn-glycerol + diphosphate [RHEA:16229]
